PpGpp biosynthesis in Sulfurivirga caldicuralii

Class: Purine metabolism. Proteins placed by automatic annotation (unreviewed entries).

Sub-pathway: ppGpp from GDP
Step 1 of 1: guanosine-3',5'-bis(diphosphate) 3'-diphosphatase (EC 3.1.7.2). Genes: SAMN05443662_0057 (A0A1N6DD92)
  guanosine 3',5'-bis(diphosphate) + H2O = GDP + diphosphate + H(+) [RHEA:14253]
